Membrane Lipid Metabolism in Lactobacillus kimchiensis DSM 24716
Subsystem of EMBL GEMs Lactobacillus kimchiensis DSM 24716, a genome-scale metabolic model of Lactobacillus kimchiensis DSM 24716. It holds 32 reactions and 2 genes.
The model file names no subsystems; reactions are grouped by the subsystem or pathway that their identifiers have in BiGG, VMH, KEGG or MetaCyc, so a group may be only a fragment of its pathway.

1. Acetyl-CoA C-acyltransferase (decanoyl-CoA) (r) (ACACT5r), EC 2.3.1.9
   3-Oxododecanoyl-CoA + CoA => Acetyl-CoA + Decanoyl-CoA (n-C10:0CoA)  (cytosol)
   Genes: WP_057881607.1

2. Acetyl-CoA C-acetyltransferase (ACACT1r), EC 2.3.1.9
   2 Acetyl-CoA <=> Acetoacetyl-CoA + CoA  (cytosol)
   Genes: WP_057881607.1

3. Acetyl-CoA C-acyltransferase (butanoyl-CoA) (r) (ACACT2r), EC 2.3.1.9
   Acetyl-CoA + Butanoyl-CoA <=> 3-Oxohexanoyl-CoA + CoA  (cytosol)
   Genes: WP_057881607.1

4. 3-hydroxyacyl-CoA dehydrogenase (3-oxohexanoyl-CoA) (HACD2), EC 1.1.1.35
   3-Oxohexanoyl-CoA + H+ + NADH <=> (S)-3-Hydroxyhexanoyl-CoA + NAD+  (cytosol)

5. 3-hydroxyacyl-CoA dehydratase (3-hydroxyhexanoyl-CoA) (ECOAH2), EC 4.2.1.74
   (S)-3-Hydroxyhexanoyl-CoA <=> H2O + Trans-Hex-2-enoyl-CoA  (cytosol)
   Genes: WP_057881490.1

6. Acyl-CoA dehydrogenase (hexanoyl-CoA) (ACOAD2f), EC 1.3.99.3
   FAD + Hexanoyl-CoA (n-C6:0CoA) <=> FADH2 + Trans-Hex-2-enoyl-CoA  (cytosol)

7. Acetyl-CoA C-acyltransferase (hexanoyl-CoA) (r) (ACACT3r), EC 2.3.1.9
   Acetyl-CoA + Hexanoyl-CoA (n-C6:0CoA) <=> 3-Oxooctanoyl-CoA + CoA  (cytosol)
   Genes: WP_057881607.1

8. 3-hydroxyacyl-CoA dehydrogenase (3-oxooctanoyl-CoA) (HACD3), EC 1.1.1.35
   3-Oxooctanoyl-CoA + H+ + NADH <=> (S)-3-Hydroxyoctanoyl-CoA + NAD+  (cytosol)

9. 3-hydroxyacyl-CoA dehydratase (3-hydroxyoctanoyl-CoA) (ECOAH3), EC 4.2.1.74
   (S)-3-Hydroxyoctanoyl-CoA <=> H2O + Trans-Oct-2-enoyl-CoA  (cytosol)
   Genes: WP_057881490.1

10. Acyl-CoA dehydrogenase (octanoyl-CoA) (ACOAD3f), EC 1.3.99.3
   FAD + Octanoyl-CoA (n-C8:0CoA) <=> FADH2 + Trans-Oct-2-enoyl-CoA  (cytosol)

11. Acetyl-CoA C-acyltransferase (octanoyl-CoA) (r) (ACACT4r), EC 2.3.1.9
   Acetyl-CoA + Octanoyl-CoA (n-C8:0CoA) <=> 3-Oxodecanoyl-CoA + CoA  (cytosol)
   Genes: WP_057881607.1

12. 3-hydroxyacyl-CoA dehydrogenase (3-oxodecanoyl-CoA) (HACD4), EC 1.1.1.35
   3-Oxodecanoyl-CoA + H+ + NADH <=> (S)-3-Hydroxydecanoyl-CoA + NAD+  (cytosol)

13. 3-hydroxyacyl-CoA dehydratase (3-hydroxydecanoyl-CoA) (ECOAH4), EC 4.2.1.74
   (S)-3-Hydroxydecanoyl-CoA <=> Trans-Dec-2-enoyl-CoA + H2O  (cytosol)
   Genes: WP_057881490.1

14. Acyl-CoA dehydrogenase (decanoyl-CoA) (ACOAD4f), EC 1.3.99.3
   Decanoyl-CoA (n-C10:0CoA) + FAD <=> Trans-Dec-2-enoyl-CoA + FADH2  (cytosol)

15. Acetyl-CoA C-acyltransferase (dodecanoyl-CoA) (r) (ACACT6r), EC 2.3.1.9
   Acetyl-CoA + Dodecanoyl-CoA (n-C12:0CoA) <=> 3-Oxotetradecanoyl-CoA + CoA  (cytosol)
   Genes: WP_057881607.1

16. Acetyl-CoA C-acyltransferase (tetradecanoyl-CoA) (r) (ACACT7r), EC 2.3.1.9
   Acetyl-CoA + Tetradecanoyl-CoA (n-C14:0CoA) <=> 3-Oxohexadecanoyl-CoA + CoA  (cytosol)
   Genes: WP_057881607.1

17. Acetyl-CoA acyltransferase (hexadecanoyl-CoA), (r) (ACACT8r)
   3-Oxooctadecanoyl-CoA + CoA <=> Acetyl-CoA + Palmitoyl-CoA (n-C16:0CoA)  (cytosol)
   Genes: WP_057881607.1

18. Acetyl-CoA carboxylase (ACCOAC), EC 6.4.1.2
   Acetyl-CoA + ATP + Bicarbonate => ADP + H+ + Malonyl-CoA + Phosphate  (cytosol)

19. Malonyl-CoA-ACP transacylase (MCOATA), EC 2.3.1.86
   Acyl carrier protein + Malonyl-CoA <=> CoA + Malonyl-[acyl-carrier protein]  (cytosol)

20. Acyl-CoA dehydrogenase (hexadecanoyl-CoA) (ACOAD7f), EC 1.3.99.3
   FAD + Palmitoyl-CoA (n-C16:0CoA) <=> FADH2 + Trans-Hexadec-2-enoyl-CoA  (cytosol)

21. 3-cis-2-trans-enoyl-CoA isomerase (CTECOAI7), EC 5.3.3.8
   Hexadecenoyl-CoA (n-C16:1CoA) <=> Trans-Hexadec-2-enoyl-CoA  (cytosol)
   Genes: WP_057881490.1

22. 3-hydroxyacyl-CoA dehydratase (3-hydroxyhexadecanoyl-CoA) (ECOAH7), EC 4.2.1.74
   (S)-3-Hydroxyhexadecanoyl-CoA <=> H2O + Trans-Hexadec-2-enoyl-CoA  (cytosol)
   Genes: WP_057881490.1

23. Acyl-CoA dehydrogenase (dodecanoyl-CoA) (ACOAD5f), EC 1.3.99.3
   Dodecanoyl-CoA (n-C12:0CoA) + FAD => Trans-Dodec-2-enoyl-CoA + FADH2  (cytosol)

24. 3-hydroxyacyl-CoA dehydratase (3-hydroxydodecanoyl-CoA) (ECOAH5), EC 4.2.1.74
   (S)-3-Hydroxydodecanoyl-CoA <=> Trans-Dodec-2-enoyl-CoA + H2O  (cytosol)
   Genes: WP_057881490.1

25. Acyl-CoA dehydrogenase (octadecanoyl-CoA) (ACOAD8f)
   FAD + Stearoyl-CoA (n-C18:0CoA) <=> FADH2 + Trans-Octadec-2-enoyl-CoA  (cytosol)

26. 3-cis-2-trans-enoyl-CoA isomerase (CTECOAI8), EC 5.3.3.8
   Octadecenoyl-CoA (n-C18:1CoA) <=> Trans-Octadec-2-enoyl-CoA  (cytosol)
   Genes: WP_057881490.1

27. 3-hydroxyacyl-CoA dehydratase (3-hydroxyoctadecanoyl-CoA) (ECOAH8), EC 4.2.1.134
   (S)-3-Hydroxyoctadecanoyl-CoA <=> H2O + Trans-Octadec-2-enoyl-CoA  (cytosol)
   Genes: WP_057881490.1

28. 3-cis-2-trans-enoyl-CoA isomerase (CTECOAI6), EC 5.3.3.8
   Tetradecenoyl-CoA (n-C14:1CoA) <=> Trans-Tetradec-2-enoyl-CoA  (cytosol)
   Genes: WP_057881490.1

29. 3-hydroxyacyl-CoA dehydratase (3-hydroxytetradecanoyl-CoA) (ECOAH6), EC 4.2.1.74
   (S)-3-Hydroxytetradecanoyl-CoA <=> H2O + Trans-Tetradec-2-enoyl-CoA  (cytosol)
   Genes: WP_057881490.1

30. 3-hydroxyacyl-CoA dehydratase (3-hydroxybutanoyl-CoA) (ECOAH1), EC 4.2.1.55
   (S)-3-Hydroxybutanoyl-CoA <=> Crotonoyl-CoA + H2O  (cytosol)
   Genes: WP_057881490.1

31. 3-hydroxyacyl-CoA dehydrogenase (3-oxododecanoyl-CoA) (HACD5), EC 1.1.1.35
   3-Oxododecanoyl-CoA + H+ + NADH <=> (S)-3-Hydroxydodecanoyl-CoA + NAD+  (cytosol)

32. 3-hydroxyacyl-CoA dehydrogenase (3-oxooctadecanoyl-CoA), peroxisomal (HACD8), EC 1.1.1.35
   3-Oxooctadecanoyl-CoA + H+ + NADH <=> (S)-3-Hydroxyoctadecanoyl-CoA + NAD+  (cytosol)